Pathway: Cobalamin transport and metabolism - Phascolarctos cinereus (koala)
KEGG pathway pcw04980
Organism: Phascolarctos cinereus (koala) (Eukaryotes > Animals > Mammals > other Metatheria)
The steps and any description are KEGG's general ones. This genome's genes are matched to them by orthology.
Class: Organismal Systems > Digestive system

Interactions and regulation (reference wiring, genes placed by orthology):
Key: -> activation, -| inhibition, => induced expression, =| repressed expression, --- binding, -+- dissociation, ..> indirect effect, -/- lost interaction, ... state change.
TCN1 --- Cyanocobalamin/Methylcobalamin/Cobamide coenzyme
ZNF76/ZNF143 --- HCFC1
ZNF76/ZNF143 is linked to THAP11 (relation type not given)
HCFC1 => MMACHC
MMAB -> Cob(II)alamin (binding/association)
Cobamide coenzyme -> MMUT
Cobamide coenzyme --- MMAA
MMAA --- MMUT
CBLIF --- Cyanocobalamin/Methylcobalamin/Cobamide coenzyme
TCN2 --- Cyanocobalamin/Methylcobalamin/Cobamide coenzyme
TCN2 --- CD320
CD320 --- TCN2
TCN2 -+- Cyanocobalamin/Methylcobalamin/Cobamide coenzyme
Hydroxocobalamin/Cyanocobalamin/Methylcobalamin -> MMACHC (binding/association)
Cob(II)alamin --- MMADHC
Cob(II)alamin -> MMADHC (binding/association)
MMADHC ... Cob(II)alamin
[Methionine synthase]-cob(II)alamin -> MTRR (binding/association)

Genes:
MTR (110217837): LOW QUALITY PROTEIN: methionine synthase [K00548; EC 2.1.1.13]
MTRR (110220385): methionine synthase reductase [K00597; EC 1.16.1.8]
MMAB (110222851): cob(I)yrinic acid a,c-diamide adenosyltransferase, mitochondrial isoform X1 [K00798; EC 2.5.1.17]
MMUT (110213501): methylmalonyl-CoA mutase, mitochondrial isoform X1 [K01847; EC 5.4.99.2]
ABCD4 (110208334): ATP-binding cassette sub-family D member 4 [K05678; EC 7.6.2.8]
CD320 (110202103): CD320 antigen [K06734]
MMAA (110202282): GTPase [K07588; EC 3.6.5.-]
PRDX1 (110209281): peroxiredoxin-1 [K13279; EC 1.11.1.24]
CBLIF (110200771): gastric intrinsic factor [K14615]
LMBRD1 (110217661): LMBR1 domain-containing protein 1 [K14617]
MMACHC (110209280): cyanocobalamin reductase (cyanide-eliminating) / alkylcobalamin dealkylase [K14618; EC 1.16.1.6, 2.5.1.151]
TCN2 (110215139): transcobalamin-2 [K14619]
HCFC1 (110201514): LOW QUALITY PROTEIN: host cell factor 1 [K14966]
ZNF76 (110217250): LOW QUALITY PROTEIN: zinc finger protein 76 [K20828]
ZNF143 (110218978): zinc finger protein 143 isoform X1 [K20828]
THAP11 (110210393): THAP domain-containing protein 11 [K23211]
TCN1 (110200722): transcobalamin-1 [K25741]
MMADHC (110196889): cobalamin trafficking protein CblD [K26006]
